One subsystem of Gut microbiome atlas model msp_0920, a genome-scale metabolic model of unclassified Prevotellaceae (metagenomic species pangenome msp_0920): 10 reactions.
The model file names no subsystems; reactions are grouped by the subsystem or pathway that their identifiers have in BiGG, VMH, KEGG or MetaCyc, so a group may be only a fragment of its pathway.

reaction | equation | compartment | EC | gene rule | PMID
(S)-Lactate:ferricytochrome-c 2-oxidoreductase | 2 Cytochrome c3+ + L-Lactate → Pyruvate + 2 H+ + 2 Cytochrome c2+ | cytosol | 1.1.2.3 | - | -
ATP:pyruvate,water phosphotransferase | H2O + ATP + Pyruvate → Phosphate + AMP + Phosphoenolpyruvate + H+ | cytosol | 2.7.9.2 | - | -
ATP:pyruvate,orthophosphate phosphotransferase | PPi + AMP + Phosphoenolpyruvate → ATP + Phosphate + Pyruvate + H+ | cytosol | 2.7.9.1 | - | -
(S)-Malate:NADP+ oxidoreductase(oxaloacetate-decarboxylating) | NAD + L-Malate ⇌ NADH + CO2 + Pyruvate | cytosol | 1.1.1.38, 1.1.1.39, 1.1.1.40, 4.1.1.3 | - | -
(S)-Malate:NADP+ oxidoreductase(oxaloacetate-decarboxylating) | NADP + L-Malate ⇌ NADPH + CO2 + Pyruvate | cytosol | 1.1.1.38, 1.1.1.39, 1.1.1.40, 4.1.1.3 | - | -
Oxaloacetate carboxy-lyase | Oxaloacetate + H+ → CO2 + Pyruvate | cytosol | 4.1.1.3 | - | -
Acetyl adenylate:CoA ligase (AMP-forming) | CoA + Acetyl adenylate → AMP + Acetyl-CoA | cytosol | 6.2.1.1 | - | -
Acetyl-CoA hydrolase | H2O + Acetyl-CoA → CoA + Acetate + H+ | cytosol | 3.1.2.1 | - | -
Acetate:CoA ligase (AMP-forming) | PPi + Acetyl adenylate → ATP + Acetate + H+ | cytosol | 6.2.1.1 | - | -
S-(2-Hydroxyacyl)glutathione hydrolase | H2O + (R)-S-Lactoylglutathione → GSH + H+ + D-Lactate | cytosol | 3.1.2.6 | - | -

Subsystem: Pyruvate metabolism